One subsystem of KBase model GCF_000015825.1, a genome-scale metabolic model of Methanoculleus marisnigri JR1: 12 reactions and 28 genes.
The model file names no subsystems; reactions are grouped by the subsystem or pathway that their identifiers have in BiGG, VMH, KEGG or MetaCyc, so a group may be only a fragment of its pathway.

1. D-arabino-hex-3-ulose-6-phosphate isomerase, EC 5.3.1.27
   D-arabino-6-Phospho-hex-3-ulose ⇌ D-fructose-6-phosphate  (cytosol)
   Genes: hxlB [MEMAR_RS03445] and hxlB [MEMAR_RS07375]

2. ATP:D-fructose-6-phosphate 1-phosphotransferase, EC 2.7.1.11
   ATP + D-fructose-6-phosphate ⇌ ADP + H+ + D-fructose-1,6-bisphosphate  (cytosol)
   Genes: MEMAR_RS06705 and pfkA [MEMAR_RS04555]

3. D-Fructose-1,6-bisphosphate 1-phosphohydrolase, EC 3.1.3.11
   H2O + D-fructose-1,6-bisphosphate → Phosphate + D-fructose-6-phosphate  (cytosol)
   Genes: fbp [MEMAR_RS07655]

4. D-fructose-1,6-bisphosphate D-glyceraldehyde-3-phosphate-lyase (glycerone-phosphate-forming), EC 4.1.2.13
   D-fructose-1,6-bisphosphate ⇌ Glycerone-phosphate + Glyceraldehyde3-phosphate  (cytosol)
   Genes: MEMAR_RS06700

5. 5,10-Methylenetetrahydromethanopterin:coenzyme-F420 oxidoreductase, EC 1.5.98.2, 1.5.99.11
   Reduced coenzyme F420 + 5,10-Methylenetetrahydromethanopterin ⇌ Coenzyme F420 + 5-Methyl-H4MPT  (cytosol)
   Genes: MEMAR_RS02730

6. Hydrogen:Coenzyme F420 oxidoreductase, EC 1.12.98.1
   Coenzyme F420 + H2 ⇌ Reduced coenzyme F420  (cytosol)
   Genes: frhB [MEMAR_RS10750] or frhG [MEMAR_RS10745] or frhA [MEMAR_RS10735]

7. 5,10-Methylenetetrahydromethanopterin:coenzyme-F420 oxidoreductase, EC 1.12.98.2, 1.5.98.1, 1.5.99.9
   H+ + Coenzyme F420 + 5,10-Methylenetetrahydromethanopterin ⇌ Reduced coenzyme F420 + 5,10-Methenyltetrahydromethanopterin  (cytosol)
   Genes: MEMAR_RS02745

8. 5,10-Methenyltetrahydromethanopterin 10-hydrolase (decyclizing), EC 3.5.4.27
   H2O + 5,10-Methenyltetrahydromethanopterin ⇌ H+ + 5-Formyl-H4MPT  (cytosol)
   Genes: mch [MEMAR_RS03270] and mch [MEMAR_RS01230]

9. Formylmethanofuran:5,6,7,8-tetrahydromethanopterin 5-formyltransferase, EC 2.3.1.101
   Methanofuran + 5-Formyl-H4MPT → H+ + Formylmethanofuran + H4MPT  (cytosol)
   Genes: fhcD [MEMAR_RS03075]

10. 5-Methyl-5,6,7,8-tetrahydromethanopterin:2-mercaptoethanesulfonate 2-methyltransferas, EC 2.1.1.86
   CoM + 5-Methyl-H4MPT ⇌ H4MPT + Methyl CoM  (cytosol)
   Genes: MEMAR_RS02970 or mtrE [MEMAR_RS02995] or (mtrA [MEMAR_RS02965] and mtrA [MEMAR_RS02975]) or mtrB [MEMAR_RS02980] or mtrH [MEMAR_RS02960] or mtrD [MEMAR_RS02990] or mtrC [MEMAR_RS02985]

11. 2-(Methylthio)ethanesulfonate:N-(7-thioheptanoyl)-3-O-phosphothreonine S-(2-sulfoethyl)thiotransferase, EC 2.8.4.1
   Methyl CoM + HTP ⇌ H+ + Methane + CoM-S-S-CoB  (cytosol)
   Genes: (mcrG [MEMAR_RS03005] and mcrG [MEMAR_RS01805]) or (mcrA [MEMAR_RS01810] and mcrA [MEMAR_RS03000]) or (mcrB [MEMAR_RS03020] and mcrB [MEMAR_RS01795])

12. Coenzyme B:coenzyme M:methanophenazine oxidoreductase, EC 1.8.98.1
   H+ + CoM-S-S-CoB + Dihydromethanophenazine → CoM + HTP + Methanophenazine  (cytosol)
   Genes: (hdrB [MEMAR_RS03055] and MEMAR_RS08375) or hdrC [MEMAR_RS03060] or (MEMAR_RS03050 and MEMAR_RS08295 and MEMAR_RS01235)

Subsystem: Methane metabolism